Lus10003405.g targets
Linum usitatissimum, PlantRegMap

Method: promoter motif matches that lie in conserved elements or pass the FunTFBS conservation filter

Targets with a functional binding site (FunTFBS) (7):
Lus10005106.g, Lus10016054.g, Lus10024248.g, Lus10025175.g, Lus10026815.g, Lus10028038.g, Lus10034349.g
